Sesquiterpenoid and triterpenoid biosynthesis - Melittangium boletus
KEGG pathway mbd00909
Organism: Melittangium boletus (Prokaryotes > Bacteria > Myxococcota > Melittangium)
The steps and any description are KEGG's general ones. This genome's genes are matched to them by orthology.
Only part of this genome's gene assignments is listed here.
Class: Metabolism > Metabolism of terpenoids and polyketides

Sesquiterpenoids (C15 terpenoids) are a group of terpenoids consisting of three isoprene units. They are derive from farnesyl diphosphate (FPP) and can be cyclized to produce various skeletal structures. Sesquiterpenoid biosynthesis begins with the loss of diphosphate from FPP under the action of sesquiterpene synthesis enzymes, generating an allylic cation that is highly susceptible to intramolecular attacks. Cyclization of the farnesyl cation may take place onto either of the remaining double bonds with the result that 6-, 10-, or 11-membered rings may be formed. Many sesquiterpenoids have been isolated from plants, fungi, marine organisms, and Streptomyces species. This map shows a few examples of acyclic and cyclic sesquiterpenoids.

Reactions
trans,trans-Farnesyl diphosphate => (1E,4S,5E,7R)-Germacra-1(10),5-dien-11-ol. trans,trans-Farnesyl diphosphate + H2O <=> (1E,4S,5E,7R)-Germacra-1(10),5-dien-11-ol + Diphosphate (R07647, EC 4.2.3.22). Catalysed by germacradienol/geosmin synthase: MEBOL_001975.
(1E,4S,5E,7R)-Germacra-1(10),5-dien-11-ol => Geosmin. (1E,4S,5E,7R)-Germacra-1(10),5-dien-11-ol + H2O <=> Geosmin + Acetone (R09487, EC 4.1.99.16). Catalysed by germacradienol/geosmin synthase: MEBOL_001975.
trans,trans-Farnesyl diphosphate => (-)-Germacrene D. trans,trans-Farnesyl diphosphate <=> (-)-Germacrene D + Diphosphate (R07648, EC 4.2.3.75). Catalysed by germacradienol/geosmin synthase: MEBOL_001975.
